# Mycolic acid biosynthesis - Ornithinimicrobium faecis
KEGG pathway ofa00074
Organism: Ornithinimicrobium faecis (Prokaryotes > Bacteria > Actinomycetota > Ornithinimicrobium)
The steps and any description are KEGG's general ones. This genome's genes are matched to them by orthology.
Class: Metabolism > Lipid metabolism

Reactions:
* Acetyl-CoA => Malonyl-CoA. ATP + Acetyl-CoA + HCO3- <=> ADP + Orthophosphate + Malonyl-CoA (R00742, EC 6.4.1.2). Catalysed by acetyl-CoA/propionyl-CoA/long-chain acyl-CoA carboxylase, biotin carboxylase, biotin carboxyl carrier protein: NF556_05390.
* Malonyl-CoA + Acyl-carrier protein => Malonyl-[acyl-carrier protein]. Malonyl-CoA + Acyl-carrier protein <=> CoA + Malonyl-[acyl-carrier protein] (R01626, EC 2.3.1.39). Catalysed by [acyl-carrier-protein] S-malonyltransferase: NF556_12380.
* Long-chain trans-2-enoyl-[acyl-carrier protein] => Long-chain acyl-[acyl-carrier protein]. Long-chain acyl-[acyl-carrier protein] + NAD+ <=> Long-chain trans-2-enoyl-[acyl-carrier protein] + NADH + H+ (R13261, EC 1.3.1.118). Catalysed by meromycolic acid enoyl-[acyl-carrier protein] reductase: fabI (NF556_11335).
* Very-long-chain trans-2-enoyl-[acyl-carrier protein] => Very-long-chain acyl-[acyl-carrier protein]. Very-long-chain acyl-[acyl-carrier protein] + NAD+ <=> Very-long-chain trans-2-enoyl-[acyl-carrier protein] + NADH + H+ (R13265, EC 1.3.1.118). Catalysed by meromycolic acid enoyl-[acyl-carrier protein] reductase: fabI.
* Ultra-long-chain mono-unsaturated trans-2-enoyl-[acyl-carrier protein] => Ultra-long-chain mono-unsaturated acyl-[acyl-carrier protein]. Ultra-long-chain mono-unsaturated acyl-[acyl-carrier protein] + NAD+ <=> Ultra-long-chain mono-unsaturated trans-2-enoyl-[acyl-carrier protein] + NADH + H+ (R13269, EC 1.3.1.118). Catalysed by meromycolic acid enoyl-[acyl-carrier protein] reductase: fabI.
* Ultra-long-chain di-unsaturated trans-2-enoyl-[acyl-carrier protein] => Ultra-long-chain di-unsaturated acyl-[acyl-carrier protein]. Ultra-long-chain di-unsaturated acyl-[acyl-carrier protein] + NAD+ <=> Ultra-long-chain di-unsaturated trans-2-enoyl-[acyl-carrier protein] + NADH + H+ (R13273, EC 1.3.1.118). Catalysed by meromycolic acid enoyl-[acyl-carrier protein] reductase: fabI.
* Very-long-chain acyl-CoA => Very-long-chain alpha-carboxyacyl-CoA. ATP + Very-long-chain acyl-CoA + HCO3- <=> ADP + Orthophosphate + Very-long-chain alpha-carboxyacyl-CoA (R13256, EC 6.4.1.-). Catalysed by acetyl-CoA/propionyl-CoA/long-chain acyl-CoA carboxylase, biotin carboxylase, biotin carboxyl carrier protein: NF556_05390; propionyl-CoA/long-chain acyl-CoA carboxylase carboxyl transferase subunit: NF556_05585; acyl-CoA carboxylase epsilon subunit: NF556_05580.
* Apo-[acyl-carrier protein] => Acyl-carrier protein. CoA + Apo-[acyl-carrier protein] <=> Adenosine 3',5'-bisphosphate + Acyl-carrier protein (R01625, EC 2.7.8.7). Catalysed by holo-[acyl-carrier protein] synthase: NF556_17525.
